Organism: Vidua chalybeata. Proteins placed by automatic annotation (unreviewed entries).

Member: alpha-1,3-mannosyl-glycoprotein 2-beta-N-acetylglucosaminyltransferase (EC 2.4.1.101). Genes: Mgat1 (VIDCHA_R15698, A0A851K9Y0)
  N(4)-(alpha-D-Man-(1->3)-[alpha-D-Man-(1->3)-[alpha-D-Man-(1->6)]-alpha-D-Man-(1->6)]-beta-D-Man-(1->4)-beta-D-GlcNAc-(1->4)-beta-D-GlcNAc)-L-asparaginyl-[protein] (N-glucan mannose isomer 5A1,2) + UDP-N-acetyl-alpha-D-glucosamine = N(4)-{beta-D-GlcNAc-(1->2)-alpha-D-Man-(1->3)-[alpha-D-Man-(1->3)-[alpha-D-Man-(1->6)]-alpha-D-Man-(1->6)]-beta-D-Man-(1->4)-beta-D-GlcNAc-(1->4)-beta-D-GlcNAc}-L-asparaginyl-[protein] + UDP + H(+) [RHEA:11456]
Member: alpha-1,6-mannosyl-glycoprotein 2-beta-N-acetylglucosaminyltransferase (EC 2.4.1.143). Genes: Mgat2 (VIDCHA_R15883, A0A851KLA5)
  an N(4)-{beta-D-GlcNAc-(1->2)-alpha-D-Man-(1->3)-[alpha-D-Man-(1->6)]-beta-D-Man-(1->4)-beta-D-GlcNAc-(1->4)-beta-D-GlcNAc}-L-asparaginyl-[protein] + UDP-N-acetyl-alpha-D-glucosamine = N(4)-{beta-D-GlcNAc-(1->2)-alpha-D-Man-(1->3)-[beta-D-GlcNAc-(1->2)-alpha-D-Man-(1->6)]-beta-D-Man-(1->4)-beta-D-GlcNAc-(1->4)-beta-D-GlcNAc}-L-asparaginyl-[protein] + UDP + H(+) [RHEA:12941]
Member: glycoprotein 6-alpha-L-fucosyltransferase (EC 2.4.1.68). Genes: Fut8 (VIDCHA_R04246, A0A851K0D9)
  N(4)-{beta-D-GlcNAc-(1->2)-alpha-D-Man-(1->3)-[beta-D-GlcNAc-(1->2)-alpha-D-Man-(1->6)]-beta-D-Man-(1->4)-beta-D-GlcNAc-(1->4)-beta-D-GlcNAc}-L-asparaginyl-[protein] + GDP-beta-L-fucose = an N(4)-{beta-D-GlcNAc-(1->2)-alpha-D-Man-(1->3)-[beta-D-GlcNAc-(1->2)-alpha-D-Man-(1->6)]-beta-D-Man-(1->4)-beta-D-GlcNAc-(1->4)-[alpha-L-Fuc-(1->6)]-beta-D-GlcNAc}-L-asparaginyl-[protein] + GDP + H(+) [RHEA:12985]
Member: UDP-N-acetylglucosamine--dolichyl-phosphate N-acetylglucosaminephosphotransferase (EC 2.7.8.15). Genes: Dpagt1 (VIDCHA_R14810, A0A851K752)
  a di-trans,poly-cis-dolichyl phosphate + UDP-N-acetyl-alpha-D-glucosamine = an N-acetyl-alpha-D-glucosaminyl-diphospho-di-trans,poly-cis-dolichol + UMP [RHEA:13289]
Member: dolichyldiphosphatase (EC 3.6.1.43). Genes: Dolpp1 (VIDCHA_R09912, A0A851KLI4)
  a di-trans,poly-cis-dolichyl diphosphate + H2O = a di-trans,poly-cis-dolichyl phosphate + phosphate + H(+) [RHEA:14385]
Member: xylosylprotein 4-beta-galactosyltransferase (EC 2.4.1.133). Genes: B4galt7 (VIDCHA_R08111, A0A851L7B2)
  3-O-(beta-D-xylosyl)-L-seryl-[protein] + UDP-alpha-D-galactose = 3-O-(beta-D-galactosyl-(1->4)-beta-D-xylosyl)-L-seryl-[protein] + UDP + H(+) [RHEA:15297]
Member: N-acetylgalactosaminide beta-1,3-galactosyltransferase (EC 2.4.1.122). Genes: C1galt1 (VIDCHA_R01267, A0A851L1I5)
  an N-acetyl-alpha-D-galactosaminyl derivative + UDP-alpha-D-galactose = a beta-D-galactosyl-(1->3)-N-acetyl-alpha-D-galactosaminyl derivative + UDP + H(+) [RHEA:15621]
Member: alpha-1,6-mannosyl-glycoprotein 6-beta-N-acetylglucosaminyltransferase (EC 2.4.1.155). Genes: Mgat5 (VIDCHA_R09152, A0A851L1L2), Mgat5b (VIDCHA_R08347, A0A851L6W7)
  N(4)-{beta-D-GlcNAc-(1->2)-[beta-D-GlcNAc-(1->4)]-alpha-D-Man-(1->3)-[beta-D-GlcNAc-(1->2)-alpha-D-Man-(1->6)]-beta-D-Man-(1->4)-beta-D-GlcNAc-(1->4)-beta-D-GlcNAc}-L-asparaginyl-[protein] + UDP-N-acetyl-alpha-D-glucosamine = N(4)-{beta-D-GlcNAc-(1->2)-[beta-D-GlcNAc-(1->4)]-alpha-D-Man-(1->3)-[beta-D-GlcNAc-(1->2)-[beta-D-GlcNAc-(1->6)]-alpha-D-Man-(1->6)]-beta-D-Man-(1->4)-beta-D-GlcNAc-(1->4)-beta-D-GlcNAc}-L-asparaginyl-[protein] + UDP + H(+) [RHEA:16921]
Member: N-acetyllactosamine synthase (EC 2.4.1.90). Genes: B4galt1 (VIDCHA_R06970, A0A851KEJ9), B4galt4 (VIDCHA_R02522, A0A851KNV5), B4galt2 (VIDCHA_R11850, A0A851L2K5)
  N-acetyl-D-glucosamine + UDP-alpha-D-galactose = beta-D-galactosyl-(1->4)-N-acetyl-D-glucosamine + UDP + H(+) [RHEA:17745]
Member: N-acetyllactosamine synthase (EC 2.4.1.90); neolactotriaosylceramide beta-1,4-galactosyltransferase (EC 2.4.1.275); beta-N-acetylglucosaminylglycopeptide beta-1,4-galactosyltransferase (EC 2.4.1.38). Genes: B4galt3_0 (VIDCHA_R10916, A0A851KEP6)
  N-acetyl-D-glucosamine + UDP-alpha-D-galactose = beta-D-galactosyl-(1->4)-N-acetyl-D-glucosamine + UDP + H(+) [RHEA:17745]
  a beta-D-GlcNAc-(1->3)-beta-D-Gal-(1->4)-beta-D-Glc-(1<->1)-Cer(d18:1(4E)) + UDP-alpha-D-galactose = a neolactoside nLc4Cer(d18:1(4E)) + UDP + H(+) [RHEA:31499]
  an N-acetyl-beta-D-glucosaminyl derivative + UDP-alpha-D-galactose = a beta-D-galactosyl-(1->4)-N-acetyl-beta-D-glucosaminyl derivative + UDP + H(+) [RHEA:22932]
  a neolactoside IV(3)-beta-GlcNAc-nLc4Cer + UDP-alpha-D-galactose = a neolactoside nLc6Cer + UDP + H(+) [RHEA:62548]
  a beta-D-glucosylceramide + UDP-alpha-D-galactose = a beta-D-galactosyl-(1->4)-beta-D-glucosyl-(1<->1)-ceramide + UDP + H(+) [RHEA:62552]
Member: dolichyl-phosphate beta-D-mannosyltransferase (EC 2.4.1.83). Genes: Dpm1 (VIDCHA_R01813, A0A851L0B5)
  a di-trans,poly-cis-dolichyl phosphate + GDP-alpha-D-mannose = a di-trans,poly-cis-dolichyl beta-D-mannosyl phosphate + GDP [RHEA:21184]
Member: dolichyl-diphosphooligosaccharide--protein glycotransferase (EC 2.4.99.18). Genes: Stt3b (VIDCHA_R08963, A0A851KIF4), Stt3a (VIDCHA_R00128, A0A851KX37)
  a di-trans,poly-cis-dolichyl diphosphooligosaccharide + L-asparaginyl-[protein] = N(4)-(oligosaccharide-(1->4)-N-acetyl-beta-D-glucosaminyl-(1->4)-N-acetyl-beta-D-glucosaminyl)-L-asparaginyl-[protein] + a di-trans,poly-cis-dolichyl diphosphate + H(+) [RHEA:22980]
Member: galactosylgalactosylxylosylprotein 3-beta-glucuronosyltransferase (EC 2.4.1.135). Genes: B3gat1_0 (VIDCHA_R06924, A0A851KRR1), B3gat1_1 (VIDCHA_R03334, A0A851KYX8), B3gat2 (VIDCHA_R02785, A0A851KZE7)
  3-O-(beta-D-galactosyl-(1->3)-beta-D-galactosyl-(1->4)-beta-D-xylosyl)-L-seryl-[protein] + UDP-alpha-D-glucuronate = 3-O-(beta-D-GlcA-(1->3)-beta-D-Gal-(1->3)-beta-D-Gal-(1->4)-beta-D-Xyl)-L-seryl-[protein] + UDP + H(+) [RHEA:24168]
Member: GDP-Man:Man2GlcNAc2-PP-dolichol alpha-1,6-mannosyltransferase (EC 2.4.1.257); GDP-Man:Man1GlcNAc2-PP-dolichol alpha-1,3-mannosyltransferase (EC 2.4.1.132). Genes: Alg2 (VIDCHA_R00781, A0A851KST9)
  an alpha-D-Man-(1->3)-beta-D-Man-(1->4)-beta-D-GlcNAc-(1->4)-alpha-D-GlcNAc-diphospho-di-trans,poly-cis-dolichol + GDP-alpha-D-mannose = an alpha-D-Man-(1->3)-[alpha-D-Man-(1->6)]-beta-D-Man-(1->4)-beta-D-GlcNAc-(1->4)-alpha-D-GlcNAc-diphospho-di-trans,poly-cis-dolichol + GDP + H(+) [RHEA:29519]
  a beta-D-Man-(1->4)-beta-D-GlcNAc-(1->4)-alpha-D-GlcNAc-diphospho-di-trans,poly-cis-dolichol + GDP-alpha-D-mannose = an alpha-D-Man-(1->3)-beta-D-Man-(1->4)-beta-D-GlcNAc-(1->4)-alpha-D-GlcNAc-diphospho-di-trans,poly-cis-dolichol + GDP + H(+) [RHEA:29515]
  an alpha-D-Man-(1->6)-beta-D-Man-(1->4)-beta-D-GlcNAc-(1->4)-alpha-D-GlcNAc-diphospho-di-trans,poly-cis-dolichol + GDP-alpha-D-mannose = an alpha-D-Man-(1->3)-[alpha-D-Man-(1->6)]-beta-D-Man-(1->4)-beta-D-GlcNAc-(1->4)-alpha-D-GlcNAc-diphospho-di-trans,poly-cis-dolichol + GDP + H(+) [RHEA:79027]
  a beta-D-Man-(1->4)-beta-D-GlcNAc-(1->4)-alpha-D-GlcNAc-diphospho-di-trans,poly-cis-dolichol + GDP-alpha-D-mannose = an alpha-D-Man-(1->6)-beta-D-Man-(1->4)-beta-D-GlcNAc-(1->4)-alpha-D-GlcNAc-diphospho-di-trans,poly-cis-dolichol + GDP + H(+) [RHEA:79023]
Member: GDP-Man:Man3GlcNAc2-PP-dolichol alpha-1,2-mannosyltransferase (EC 2.4.1.131). Genes: Alg11 (VIDCHA_R02491, A0A851K3G0)
  an alpha-D-Man-(1->3)-[alpha-D-Man-(1->6)]-beta-D-Man-(1->4)-beta-D-GlcNAc-(1->4)-alpha-D-GlcNAc-diphospho-di-trans,poly-cis-dolichol + 2 GDP-alpha-D-mannose = an alpha-D-Man-(1->2)-alpha-D-Man-(1->2)-alpha-D-Man-(1->3)-[alpha-D-Man-(1->6)]-beta-D-Man-(1->4)-beta-D-GlcNAc-(1->4)-alpha-D-GlcNAc-diphospho-di-trans,poly-cis-dolichol + 2 GDP + 2 H(+) [RHEA:29523]
Member: dolichyl-P-Man:Man5GlcNAc2-PP-dolichol alpha-1,3-mannosyltransferase (EC 2.4.1.258). Genes: Alg3 (VIDCHA_R07003, A0A851K7Z6)
  an alpha-D-Man-(1->2)-alpha-D-Man-(1->2)-alpha-D-Man-(1->3)-[alpha-D-Man-(1->6)]-beta-D-Man-(1->4)-beta-D-GlcNAc-(1->4)-alpha-D-GlcNAc-diphospho-di-trans,poly-cis-dolichol + a di-trans,poly-cis-dolichyl beta-D-mannosyl phosphate = an alpha-D-Man-(1->2)-alpha-D-Man-(1->2)-alpha-D-Man-(1->3)-[alpha-D-Man-(1->3)-alpha-D-Man-(1->6)]-beta-D-Man-(1->4)-beta-D-GlcNAc-(1->4)-alpha-D-GlcNAc-diphospho-di-trans,poly-cis-dolichol + a di-trans,poly-cis-dolichyl phosphate + H(+) [RHEA:29527]
Member: dolichyl-P-Man:Man7GlcNAc2-PP-dolichol alpha-1,6-mannosyltransferase (EC 2.4.1.260). Genes: Alg12 (VIDCHA_R07876, A0A851KUF6)
  an alpha-D-Man-(1->2)-alpha-D-Man-(1->2)-alpha-D-Man-(1->3)-[alpha-D-Man-(1->2)-alpha-D-Man-(1->3)-alpha-D-Man-(1->6)]-beta-D-Man-(1->4)-beta-D-GlcNAc-(1->4)-alpha-D-GlcNAc-diphospho-di-trans,poly-cis-dolichol + a di-trans,poly-cis-dolichyl beta-D-mannosyl phosphate = an alpha-D-Man-(1->2)-alpha-D-Man-(1->2)-alpha-D-Man-(1->3)-[alpha-D-Man-(1->2)-alpha-D-Man-(1->3)-[alpha-D-Man-(1->6)]-alpha-D-Man-(1->6)]-beta-D-Man-(1->4)-beta-D-GlcNAc-(1->4)-alpha-D-GlcNAc-diphospho-di-trans,poly-cis-dolichol + a di-trans,poly-cis-dolichyl phosphate + H(+) [RHEA:29535]
Member: dolichyl-P-Glc:Man9GlcNAc2-PP-dolichol alpha-1,3-glucosyltransferase (EC 2.4.1.267). Genes: Alg6 (VIDCHA_R03590, A0A851KC85)
  an alpha-D-Man-(1->2)-alpha-D-Man-(1->2)-alpha-D-Man-(1->3)-[alpha-D-Man-(1->2)-alpha-D-Man-(1->3)-[alpha-D-Man-(1->2)-alpha-D-Man-(1->6)]-alpha-D-Man-(1->6)]-beta-D-Man-(1->4)-beta-D-GlcNAc-(1->4)-alpha-D-GlcNAc-diphospho-di-trans,poly-cis-dolichol + a di-trans,poly-cis-dolichyl beta-D-glucosyl phosphate = an alpha-D-Glc-(1->3)-alpha-D-Man-(1->2)-alpha-D-Man-(1->2)-alpha-D-Man-(1->3)-[alpha-D-Man-(1->2)-alpha-D-Man-(1->3)-[alpha-D-Man-(1->2)-alpha-D-Man-(1->6)]-alpha-D-Man-(1->6)]-beta-D-Man-(1->4)-beta-D-GlcNAc-(1->4)-alpha-D-GlcNAc-diphospho-di-trans,poly-cis-dolichol + a di-trans,poly-cis-dolichyl phosphate + H(+) [RHEA:30635]
Member: glucosylceramide beta-1,4-galactosyltransferase (EC 2.4.1.274). Genes: B4galt5 (VIDCHA_R14900, A0A851KW38)
  a beta-D-glucosyl-(1<->1')-N-acylsphing-4-enine + UDP-alpha-D-galactose = a beta-D-Gal-(1->4)-beta-D-Glc-(1<->1)-Cer(d18:1(4E)) + UDP + H(+) [RHEA:31495]
Member: protein O-mannose beta-1,4-N-acetylglucosaminyltransferase (EC 2.4.1.312). Genes: Pomgnt2 (VIDCHA_R08958, A0A851KIL2)
  3-O-(alpha-D-mannosyl)-L-threonyl-[protein] + UDP-N-acetyl-alpha-D-glucosamine = 3-O-(N-acetyl-beta-D-glucosaminyl-(1->4)-alpha-D-mannosyl)-L-threonyl-[protein] + UDP + H(+) [RHEA:37663]
Member. Genes: B4gat1 (VIDCHA_R11133, A0A851KBD5)
  3-O-[beta-D-Xyl-(1->4)-Rib-ol-P-Rib-ol-P-3-beta-D-GalNAc-(1->3)-beta-D-GlcNAc-(1->4)-(O-6-P-alpha-D-Man)]-Thr-[protein] + UDP-alpha-D-glucuronate = 3-O-[beta-D-GlcA-(1->3)-beta-D-Xyl-(1->4)-Rib-ol-P-Rib-ol-P-3-beta-D-GalNAc-(1->3)-beta-D-GlcNAc-(1->4)-(O-6-P-alpha-D-Man)]-Thr-[protein] + UDP + H(+) [RHEA:46860]
Member: polypeptide N-acetylgalactosaminyltransferase (EC 2.4.1.41). Genes: Galnt16 (VIDCHA_R12131, A0A851K1H2), Galnt6 (VIDCHA_R14327, A0A851K5M5), Galnt2 (VIDCHA_R02388, A0A851KAA6), Galnt14 (VIDCHA_R12422, A0A851KNG2), Galnt3 (VIDCHA_R08388, A0A851KPE6), Galnt11 (VIDCHA_R01091, A0A851KXB0), Galnt7 (VIDCHA_R13910, A0A851L587), Galntl6 (VIDCHA_R13909, A0A851L746), Galnt10 (VIDCHA_R08096, A0A851L787)
  L-threonyl-[protein] + UDP-N-acetyl-alpha-D-galactosamine = a 3-O-[N-acetyl-alpha-D-galactosaminyl]-L-threonyl-[protein] + UDP + H(+) [RHEA:52424]
  L-seryl-[protein] + UDP-N-acetyl-alpha-D-galactosamine = a 3-O-[N-acetyl-alpha-D-galactosaminyl]-L-seryl-[protein] + UDP + H(+) [RHEA:23956]
Member: ditrans,polycis-polyprenyl diphosphate synthase [(2E,6E)-farnesyl diphosphate specific] (EC 2.5.1.87). Genes: Nus1 (VIDCHA_R05511, A0A851KT00)
  n isopentenyl diphosphate + (2E,6E)-farnesyl diphosphate = a di-trans,poly-cis-polyprenyl diphosphate + n diphosphate [RHEA:53008]
Member: dolichyl-phosphate-mannose--protein mannosyltransferase (EC 2.4.1.109). Genes: Pomt1 (VIDCHA_R09926, A0A851KPY9)
  a di-trans,poly-cis-dolichyl beta-D-mannosyl phosphate + L-threonyl-[protein] = 3-O-(alpha-D-mannosyl)-L-threonyl-[protein] + a di-trans,poly-cis-dolichyl phosphate + H(+) [RHEA:53396]
  a di-trans,poly-cis-dolichyl beta-D-mannosyl phosphate + L-seryl-[protein] = 3-O-(alpha-D-mannosyl)-L-seryl-[protein] + a di-trans,poly-cis-dolichyl phosphate + H(+) [RHEA:17377]
Member: D-ribitol-5-phosphate cytidylyltransferase (EC 2.7.7.40). Genes: Ispd (VIDCHA_R12318, A0A851K2Q2)
  D-ribulose 5-phosphate + CTP + H(+) = CDP-D-ribulose + diphosphate [RHEA:53612]
  D-ribose 5-phosphate + CTP + H(+) = CDP-D-ribose + diphosphate [RHEA:53872]
  D-ribitol 5-phosphate + CTP + H(+) = CDP-L-ribitol + diphosphate [RHEA:12456]
Member. Genes: Pomgnt1 (VIDCHA_R13207, A0A851KVZ0)
  3-O-(alpha-D-mannosyl)-L-threonyl-[protein] + UDP-N-acetyl-alpha-D-glucosamine = 3-O-(N-acetyl-beta-D-glucosaminyl-(1->2)-alpha-D-mannosyl)-L-threonyl-[protein] + UDP + H(+) [RHEA:54128]
Member. Genes: Fut7 (VIDCHA_R13843, A0A851K777)
  an N-acetyl-alpha-neuraminyl-(2->3)-beta-D-galactosyl-(1->4)-N-acetyl-beta-D-glucosaminyl derivative + GDP-beta-L-fucose = an alpha-Neu5Ac-(2->3)-beta-D-Gal-(1->4)-[alpha-L-Fuc-(1->3)]-beta-D-GlcNAc derivative + GDP + H(+) [RHEA:56076]
Member: 4-galactosyl-N-acetylglucosaminide 3-alpha-L-fucosyltransferase (EC 2.4.1.152). Genes: Fut9 (VIDCHA_R15820, A0A851KTF4)
  an N-acetyl-alpha-neuraminyl-(2->3)-beta-D-galactosyl-(1->4)-N-acetyl-beta-D-glucosaminyl derivative + GDP-beta-L-fucose = an alpha-Neu5Ac-(2->3)-beta-D-Gal-(1->4)-[alpha-L-Fuc-(1->3)]-beta-D-GlcNAc derivative + GDP + H(+) [RHEA:56076]
  a beta-D-galactosyl-(1->4)-N-acetyl-beta-D-glucosaminyl derivative + GDP-beta-L-fucose = a beta-D-galactosyl-(1->4)-[alpha-L-fucosyl-(1->3)]-N-acetyl-beta-D-glucosaminyl derivative + GDP + H(+) [RHEA:14257]
  a neolactoside nLc4Cer + GDP-beta-L-fucose = a neolactoside III(3)-alpha-Fuc-nLc4Cer + GDP + H(+) [RHEA:48376]
  an alpha-Neu5Ac-(2->3)-beta-D-Gal-(1->4)-beta-D-GlcNAc-(1->3)-beta-D-Gal-(1->4)-beta-D-GlcNAc derivative + GDP-beta-L-fucose = an alpha-Neu5Ac-(2->3)-beta-D-Gal-(1->4)-beta-D-GlcNAc-(1->3)-beta-D-Gal-(1->4)-[alpha-L-Fuc-(1->3)]-beta-D-GlcNAc derivative + GDP + H(+) [RHEA:68044]
  beta-D-Gal-(1->4)-beta-D-GlcNAc-(1->3)-beta-D-Gal-(1->4)-D-Glc + GDP-beta-L-fucose = beta-D-Gal-(1->4)-[alpha-L-Fuc-(1->3)]-beta-D-GlcNAc-(1->3)-beta-D-Gal-(1->4)-D-Glc + GDP + H(+) [RHEA:77187]
  alpha-D-galactosyl-(1->3)-beta-D-galactosyl-(1->4)-N-acetyl-beta-D-glucosaminyl-(1->3)-beta-D-galactosyl-(1->4)-beta-D-glucosyl-(1<->1')-ceramide + GDP-beta-L-fucose = a neolactoside IV(3)-alpha-Gal,III(3)-alpha-Fuc-nLc4Cer + GDP + H(+) [RHEA:48380]
  alpha-N-glycoloylneuraminosyl-(2->3)-beta-D-galactosyl-(1->4)-N-acetyl-beta-D-glucosaminyl-(1->3)-beta-D-galactosyl-(1->4)-N-acetyl-beta-D-glucosaminyl-(1->3)-beta-D-galactosyl-(1->4)-beta-D-glucosyl-(1<->1')-ceramide + GDP-beta-L-fucose = alpha-N-glycoloylneuraminosyl-(2->3)-beta-D-galactosyl-(1->4)-N-acetyl-beta-D-glucosaminyl-(1->3)-beta-D-galactosyl-(1->4)-[alpha-L-fucosyl-(1->3)]-N-acetyl-beta-D-glucosaminyl-(1->3)-beta-D-galactosyl-(1->4)-beta-D-glucosyl-(1<->1')-ceramide + GDP + H(+) [RHEA:48388]
  an alpha-L-Fuc-(1->2)-beta-D-Gal-(1->4)-beta-D-GlcNAc derivative + GDP-beta-L-fucose = an alpha-L-Fuc-(1->2)-beta-D-Gal-(1->4)-[alpha-L-Fuc-(1->3)]-beta-D-GlcNAc derivative + GDP + H(+) [RHEA:77191]
Member: 4-galactosyl-N-acetylglucosaminide 3-alpha-L-fucosyltransferase (EC 2.4.1.152); 3-galactosyl-N-acetylglucosaminide 4-alpha-L-fucosyltransferase (EC 2.4.1.65). Genes: Fut3 (VIDCHA_R15075, A0A851K867)
  an N-acetyl-alpha-neuraminyl-(2->3)-beta-D-galactosyl-(1->4)-N-acetyl-beta-D-glucosaminyl derivative + GDP-beta-L-fucose = an alpha-Neu5Ac-(2->3)-beta-D-Gal-(1->4)-[alpha-L-Fuc-(1->3)]-beta-D-GlcNAc derivative + GDP + H(+) [RHEA:56076]
  a beta-D-galactosyl-(1->4)-N-acetyl-beta-D-glucosaminyl derivative + GDP-beta-L-fucose = a beta-D-galactosyl-(1->4)-[alpha-L-fucosyl-(1->3)]-N-acetyl-beta-D-glucosaminyl derivative + GDP + H(+) [RHEA:14257]
  an alpha-Neu5Ac-(2->3)-beta-D-Gal-(1->4)-beta-D-GlcNAc-(1->3)-beta-D-Gal-(1->4)-[alpha-L-Fuc-(1->3)]-beta-D-GlcNAc derivative + GDP-beta-L-fucose = an alpha-Neu5Ac-(2->3)-beta-D-Gal-(1->4)-[alpha-L-Fuc-(1->3)]-beta-D-GlcNAc-(1->3)-beta-D-Gal-(1->4)-[alpha-L-Fuc-(1->3)]-beta-D-GlcNAc derivative + GDP + H(+) [RHEA:52864]
  beta-D-galactosyl-(1->4)-N-acetyl-D-glucosamine + GDP-beta-L-fucose = beta-D-galactosyl-(1->4)-[alpha-L-fucosyl-(1->3)]-N-acetyl-D-glucosamine + GDP + H(+) [RHEA:62824]
  a beta-D-galactosyl-(1->3)-N-acetyl-beta-D-glucosaminyl derivative + GDP-beta-L-fucose = a beta-D-galactosyl-(1->3)-[alpha-L-fucosyl-(1->4)]-N-acetyl-beta-D-glucosaminyl derivative + GDP + H(+) [RHEA:23628]
  an alpha-Neu5Ac-(2->3)-beta-D-Gal-(1->3)-D-GlcNAc derivative + GDP-beta-L-fucose = an alpha-Neu5Ac-(2->3)-beta-D-Gal-(1->3)-[alpha-L-Fuc-(1->4)]-beta-D-GlcNAc derivative + GDP + H(+) [RHEA:62904]
Member: 4-galactosyl-N-acetylglucosaminide 3-alpha-L-fucosyltransferase (EC 2.4.1.152). Genes: Fut4 (VIDCHA_R05948, A0A851KR88)
  an N-acetyl-alpha-neuraminyl-(2->3)-beta-D-galactosyl-(1->4)-N-acetyl-beta-D-glucosaminyl derivative + GDP-beta-L-fucose = an alpha-Neu5Ac-(2->3)-beta-D-Gal-(1->4)-[alpha-L-Fuc-(1->3)]-beta-D-GlcNAc derivative + GDP + H(+) [RHEA:56076]
  a beta-D-galactosyl-(1->4)-N-acetyl-beta-D-glucosaminyl derivative + GDP-beta-L-fucose = a beta-D-galactosyl-(1->4)-[alpha-L-fucosyl-(1->3)]-N-acetyl-beta-D-glucosaminyl derivative + GDP + H(+) [RHEA:14257]
  an alpha-Neu5Ac-(2->3)-beta-D-Gal-(1->4)-beta-D-GlcNAc-(1->3)-beta-D-Gal-(1->4)-beta-D-GlcNAc derivative + GDP-beta-L-fucose = an alpha-Neu5Ac-(2->3)-beta-D-Gal-(1->4)-beta-D-GlcNAc-(1->3)-beta-D-Gal-(1->4)-[alpha-L-Fuc-(1->3)]-beta-D-GlcNAc derivative + GDP + H(+) [RHEA:68044]
  an alpha-Neu5Ac-(2->3)-beta-D-Gal-(1->4)-beta-D-GlcNAc6S derivative + GDP-beta-L-fucose = an alpha-Neu5Ac-(2->3)-beta-D-Gal-(1->4)-[alpha-L-Fuc-(1->3)]-beta-D-GlcNAc6S derivative + GDP + H(+) [RHEA:62004]
Member. Genes: Uggt1 (VIDCHA_R10433, A0A851KEQ0)
  N(4)-(alpha-D-Man-(1->2)-alpha-D-Man-(1->2)-alpha-D-Man-(1->3)-[alpha-D-Man-(1->2)-alpha-D-Man-(1->3)-[alpha-D-Man-(1->2)-alpha-D-Man-(1->6)]-alpha-D-Man-(1->6)]-beta-D-Man-(1->4)-beta-D-GlcNAc-(1->4)-beta-D-GlcNAc)-L-asparaginyl-[protein] (N-glucan mannose isomer 9A1,2,3B1,2,3) + UDP-alpha-D-glucose = N(4)-(alpha-D-Glc-(1->3)-alpha-D-Man-(1->2)-alpha-D-Man-(1->2)-alpha-D-Man-(1->3)-[alpha-D-Man-(1->2)-alpha-D-Man-(1->3)-[alpha-D-Man-(1->2)-alpha-D-Man-(1->6)]-alpha-D-Man-(1->6)]-beta-D-Man-(1->4)-beta-D-GlcNAc-(1->4)-beta-D-GlcNAc)-L-asparaginyl-[protein] + UDP + H(+) [RHEA:61304]
Member: peptide-O-fucosyltransferase (EC 2.4.1.221). Genes: Pofut1 (VIDCHA_R14345, A0A851K9I7), Fut11 (VIDCHA_R14960, A0A851KAA0), Fut10 (VIDCHA_R14193, A0A851L0R6)
  L-threonyl-[protein] + GDP-beta-L-fucose = 3-O-(alpha-L-fucosyl)-L-threonyl-[protein] + GDP + H(+) [RHEA:70491]
  L-seryl-[protein] + GDP-beta-L-fucose = 3-O-(alpha-L-fucosyl)-L-seryl-[protein] + GDP + H(+) [RHEA:63644]
Member: polyprenal reductase (EC 1.3.1.94); 3-oxo-5alpha-steroid 4-dehydrogenase (NADP(+)) (EC 1.3.1.22). Genes: Srd5a3 (VIDCHA_R03057, A0A851KE51)
  a di-trans,poly-cis-dolichal + NADP(+) = a di-trans,poly-cis-polyprenal + NADPH + H(+) [RHEA:80727]
  androst-4-ene-3,17-dione + NADPH + H(+) = 5alpha-androstan-3,17-dione + NADP(+) [RHEA:50816]
  17beta-hydroxy-5alpha-androstan-3-one + NADP(+) = testosterone + NADPH + H(+) [RHEA:50820]
  a 3-oxo-5alpha-steroid + NADP(+) = a 3-oxo-Delta(4)-steroid + NADPH + H(+) [RHEA:54384]
Other members. Genes: Magt1_0 (VIDCHA_R06214, A0A851K4C1), Ext1c (VIDCHA_R06633, A0A851K5Q4), Galnt15 (VIDCHA_R02905, A0A851K764), Ogt (VIDCHA_R08482, A0A851K7W3), Alg8 (VIDCHA_R02544, A0A851K916), Pomt2 (VIDCHA_R08974, A0A851K9U8), Rpn1 (VIDCHA_R03691, A0A851KBV1), Ext1 (VIDCHA_R02841, A0A851KD13), Galnt17 (VIDCHA_R01365, A0A851KEH9), Alg9 (VIDCHA_R05992, A0A851KID5), Dad1 (VIDCHA_R12679, A0A851KIJ1), Tmtc4 (VIDCHA_R04402, A0A851KIW7), Rpn2 (VIDCHA_R06468, A0A851KJU6), Dpm2 (VIDCHA_R10018, A0A851KNL5), Galnt1 (VIDCHA_R02031, A0A851KRK2), B4galt3_2 (VIDCHA_R06923, A0A851KT66), Magt1_1 (VIDCHA_R14064, A0A851KW87), Galnt9 (VIDCHA_R05516, A0A851KYE3), Tmtc3 (VIDCHA_R14153, A0A851KZ74), Dpm3 (VIDCHA_R15915, A0A851L048), Tusc3 (VIDCHA_R09307, A0A851L0M0), Tmtc2 (VIDCHA_R03128, A0A851L257), Galnt4 (VIDCHA_R15924, A0A851L2S7), Ostc (VIDCHA_R04195, A0A851L469), Ddost (VIDCHA_R12803, A0A851L5N4)

Pathway: protein glycosylation (protein modification) in Vidua chalybeata.
